L-threonine biosynthesis in Allosediminivita pacifica

Class: Amino-acid biosynthesis. Proteins placed by automatic annotation (unreviewed entries).

Sub-pathway: L-threonine from L-aspartate
Step 1 of 5: aspartate kinase (EC 2.7.2.4). Genes: C8N44_10161 (A0A2T6B9R6)
  L-aspartate + ATP = 4-phospho-L-aspartate + ADP [RHEA:23776]
Step 2 of 5: aspartate-semialdehyde dehydrogenase (EC 1.2.1.11). Genes: asd (C8N44_10357, A0A2T6B5I1)
  L-aspartate 4-semialdehyde + phosphate + NADP(+) = 4-phospho-L-aspartate + NADPH + H(+) [RHEA:24284]
Step 5 of 5: threonine synthase (EC 4.2.3.1). Genes: C8N44_10137 (A0A2T6B9P3)
  O-phospho-L-homoserine + H2O = L-threonine + phosphate [RHEA:10840]

Not placed at a step:
Other members. Genes: C8N44_13235 (A0A2T6ABE5)
